# Naphthalene degradation - Zobellella sp. DQSA1
KEGG pathway zob00626
Organism: Zobellella sp. DQSA1 (Prokaryotes > Bacteria > other Gammaproteobacteria > Zobellella)
Derived from the reference map by orthology, which does not show that the pathway is active here.
Only part of this genome's gene assignments is listed here.
Class: Metabolism > Xenobiotics biodegradation and metabolism

Reactions:
  1-Hydroxymethylnaphthalene => 1-Naphthaldehyde. 1-Hydroxymethylnaphthalene + NAD+ <=> 1-Naphthaldehyde + NADH + H+ (R06917, EC 1.1.1.1). Catalysed by acetaldehyde dehydrogenase / alcohol dehydrogenase: adhE (ACEVBK_06655).
  (2-Naphthyl)methanol => 2-Naphthaldehyde. (2-Naphthyl)methanol + NAD+ <=> 2-Naphthaldehyde + NADH + H+ (R06927, EC 1.1.1.1). Catalysed by acetaldehyde dehydrogenase / alcohol dehydrogenase: adhE.
